Organism: Podilymbus podiceps. Proteins placed by automatic annotation (unreviewed entries).

Member: tRNA(Phe) 7-[(3-amino-3-carboxypropyl)-4-demethylwyosine(37)-N(4)]-methyltransferase (EC 2.1.1.282). Genes: Tyw3 (PODPOD_R08843, A0A7L0THQ2)
  4-demethyl-7-[(3S)-3-amino-3-carboxypropyl]wyosine(37) in tRNA(Phe) + S-adenosyl-L-methionine = 7-[(3S)-3-amino-3-carboxypropyl]wyosine(37) in tRNA(Phe) + S-adenosyl-L-homocysteine + H(+) [RHEA:36635]
Member: tRNA(Phe) [7-(3-amino-3-carboxypropyl)wyosine(37)-O]-methyltransferase (EC 2.1.1.290); tRNA(Phe) {7-[3-amino-3-(methoxycarbonyl)propyl]wyosine(37)-N}-methoxycarbonyltransferase (EC 2.3.1.231). Genes: Lcmt2 (PODPOD_R04375, A0A7L0TG62)
  7-[(3S)-3-amino-3-carboxypropyl]wyosine(37) in tRNA(Phe) + S-adenosyl-L-methionine = 7-[(3S)-(3-amino-3-methoxycarbonyl)propyl]wyosine(37) in tRNA(Phe) + S-adenosyl-L-homocysteine [RHEA:36903]
  7-[(3S)-(3-amino-3-methoxycarbonyl)propyl]wyosine(37) in tRNA(Phe) + S-adenosyl-L-methionine + CO2 = wybutosine(37) in tRNA(Phe) + S-adenosyl-L-homocysteine + 2 H(+) [RHEA:37119]

Pathway: wybutosine-tRNA(Phe) biosynthesis (trna modification) in Podilymbus podiceps.
